EMBL GEMs Gordonia westfalica DSM 44215: Inorganic Ion Transport and Metabolism
Organism: Gordonia westfalica DSM 44215
37 reactions and 18 genes.
The model file names no subsystems; reactions are grouped by the subsystem or pathway that their identifiers have in BiGG, VMH, KEGG or MetaCyc, so a group may be only a fragment of its pathway.

- H+ [cytosol] + 2 Chloride [periplasm] → 2 Chloride [cytosol] + H+ [periplasm]. Chloride transport out via proton antiport (2:1) (periplasm), encoded by WP_074849535.1 or WP_074853890.1.
- Enterochelin + UDPglucose → H+ + UDP + Enterobactin monoglycosylated in the cytosol. Glycosyl transferase, no gene assigned.
- UDPglucose + Enterobactin monoglycosylated → H+ + UDP + Salmochelin-S4 in the cytosol. Glycosyl transferase, no gene assigned.
- Reduced FMN + Isethionic acid + O2 → FMN + Glycolaldehyde + H+ + H2O + Sulfite in the cytosol. FMNH2-dependent monooxygenase (EC 1.14.14.5), encoded by WP_074849863.1.
- Reduced FMN + Methanesulfonate + O2 → Formaldehyde + FMN + H+ + H2O + Sulfite in the cytosol. FMNH2-dependent monooxygenase (methanesulfonate) (EC 1.14.14.5), encoded by WP_074849863.1.
- Ethanesulfonate + Reduced FMN + O2 → Acetaldehyde + FMN + H+ + H2O + Sulfite in the cytosol. FMNH2-dependent monooxygenase (ethanesulfonate), encoded by WP_074849863.1.
- Butanesulfonate + Reduced FMN + O2 → Butanal + FMN + H+ + H2O + Sulfite in the cytosol. FMNH2-dependent monooxygenase (butanesulfonate) (EC 1.14.14.5), encoded by WP_074849863.1.
- Enterochelin [periplasm] + H+ [periplasm] → H+ [cytosol] + Enterochelin [extracellular space]. Enterochelin transport (secretion periplasm), no gene assigned.
- ATP [cytosol] + H2O [cytosol] + Hg2+ [cytosol] → ADP [cytosol] + H+ [cytosol] + Phosphate [cytosol] + Hg2+ [periplasm]. Mercury (Hg+2) ABC transporter (periplasm), encoded by WP_005195329.1 or WP_011161130.1.
- Hg2+ [cytosol] + H+ [periplasm] → H+ [cytosol] + Hg2+ [periplasm]. Mercury (Hg+2) transport out via proton antiport (periplasm), encoded by WP_074849568.1.
- ATP [cytosol] + H2O [cytosol] + Magnesium [periplasm] → ADP [cytosol] + H+ [cytosol] + Magnesium [cytosol] + Phosphate [cytosol]. Magnesium (Mg+2) ABC transporter (ubtake, periplasm) (EC 3.6.3.2), encoded by WP_074849665.1 or WP_074852961.1.
- Mn2+ [cytosol] + H+ [periplasm] → H+ [cytosol] + Mn2+ [periplasm]. Manganese (Mn+2) transport out via proton antiport (periplasm), encoded by WP_074849568.1.
- Sodium [cytosol] + 2 H+ [periplasm] → 2 H+ [cytosol] + Sodium [periplasm]. Sodium proton antiporter (H:NA is 2) (periplasm), encoded by WP_074850649.1.
- Sodium [cytosol] + H+ [periplasm] → H+ [cytosol] + Sodium [periplasm]. Sodium transport out via proton antiport (cytoplasm to periplasm), encoded by WP_074850600.1 or WP_074852140.1.
- Ammonium [periplasm] ⇌ Ammonium [cytosol]. Ammonia reversible transport (periplasm), spontaneous (no gene).
- O2 [periplasm] ⇌ O2 [cytosol]. O2 transport via diffusion (periplasm), spontaneous (no gene).
- H+ [periplasm] + Phosphate [periplasm] ⇌ H+ [cytosol] + Phosphate [cytosol]. Phosphate reversible transport via symport (periplasm), encoded by WP_084811840.1.
- H+ [periplasm] + Salmochelin-S4 [periplasm] → H+ [cytosol] + Salmochelin-S4 [extracellular space]. Salmochelin S4 transport secretion periplasm, no gene assigned.
- ATP [cytosol] + Cadmium [cytosol] + H2O [cytosol] → ADP [cytosol] + H+ [cytosol] + Phosphate [cytosol] + Cadmium [periplasm]. Cadmium (Cd+2) ABC transporter (periplasm) (EC 3.6.3.46), encoded by WP_005195329.1 or WP_011161130.1.
- Cadmium [periplasm] → Cadmium [cytosol]. Cadmium (+2) transport in via permease (no H+), no gene assigned.
- Cadmium [cytosol] + H+ [periplasm] → H+ [cytosol] + Cadmium [periplasm]. Cadmium (Cd+2) transport out via proton antiport (periplasm), encoded by WP_074849568.1.
- ATP [cytosol] + Co2+ [cytosol] + H2O [cytosol] → ADP [cytosol] + H+ [cytosol] + Phosphate [cytosol] + Co2+ [periplasm]. Cobalt (Co+2) ABC transporter (periplasm), encoded by WP_005195329.1 or WP_011161130.1.
- Co2+ [periplasm] → Co2+ [cytosol]. Cobalt transport in via permease (no H+), no gene assigned.
- Co2+ [cytosol] + H+ [periplasm] → H+ [cytosol] + Co2+ [periplasm]. Cobalt (Co+2) transport out via proton antiport (periplasm), encoded by WP_074849568.1.
- ATP [cytosol] + Cu2+ [cytosol] + H2O [cytosol] → ADP [cytosol] + H+ [cytosol] + Phosphate [cytosol] + Cu2+ [periplasm]. Copper (Cu+2) ABC transporter (periplasm) (EC 3.6.3.4), encoded by WP_005195329.1 or WP_011161130.1.
- Cu2+ [periplasm] → Cu2+ [cytosol]. Copper transport in via permease (no H+), no gene assigned.
- ATP [cytosol] + H2O [cytosol] + Fe2+ [periplasm] → ADP [cytosol] + Fe2+ [cytosol] + H+ [cytosol] + Phosphate [cytosol]. Iron (II) transport via ABC system (periplasm), encoded by WP_074851419.1.
- Fe2+ [cytosol] + H+ [periplasm] → H+ [cytosol] + Fe2+ [periplasm]. Iron (Fe+2) transport out via proton antiport (periplasm), encoded by WP_074849568.1.
- Fe2+ [periplasm] + H+ [periplasm] → Fe2+ [cytosol] + H+ [cytosol]. Iron (II) transport in via proton symport (periplasm), encoded by WP_084811887.1.
- 4 Fe2+ + 4 H+ + O2 → 4 Fe3+ + 2 H2O in the periplasm. Ferroxidase (EC 1.16.3.1), encoded by WP_084811787.1.
- H+ [periplasm] + Potassium [periplasm] → H+ [cytosol] + Potassium [cytosol]. Potassium transport in via proton symport (periplasm), encoded by WP_074849112.1.
- Potassium [cytosol] + H+ [periplasm] → H+ [cytosol] + Potassium [periplasm]. Potassium transport out via proton antiport (periplasm), encoded by WP_074850468.1 or WP_074852140.1 or WP_074854258.1.
- ATP [cytosol] + H2O [cytosol] + Nickel [cytosol] → ADP [cytosol] + H+ [cytosol] + Phosphate [cytosol] + Nickel [periplasm]. Nickle (Ni+2) ABC transporter (periplasm) (EC 3.6.3.24), encoded by WP_005195329.1 or WP_011161130.1.
- Nickel [periplasm] → Nickel [cytosol]. Nickel (+2) transport in via permease (no H+), no gene assigned.
- Nickel [cytosol] + H+ [periplasm] → H+ [cytosol] + Nickel [periplasm]. Nickle (Ni+2) transport out via proton antiport (periplasm), encoded by WP_074849568.1.
- ATP [cytosol] + H2O [cytosol] + Zinc [cytosol] → ADP [cytosol] + H+ [cytosol] + Phosphate [cytosol] + Zinc [periplasm]. Zinc (Zn+2) ABC transporter, efflux (periplasm) (EC 3.6.3.5), encoded by WP_005195329.1 or WP_011161130.1.
- Zinc [periplasm] → Zinc [cytosol]. Zinc transport in via permease (no H+), no gene assigned.